FAD biosynthesis in Maritalea mobilis

Class: Cofactor biosynthesis. Proteins placed by automatic annotation (unreviewed entries).

Sub-pathway: FAD from FMN
Step 1 of 1: FAD synthase (EC 2.7.7.2); riboflavin kinase (EC 2.7.1.26). Genes: ATL17_2000 (A0A4R6VUW1)
  FMN + ATP + H(+) = FAD + diphosphate [RHEA:17237]
  riboflavin + ATP = FMN + ADP + H(+) [RHEA:14357]
